One subsystem of AGORA2 Lachnospiraceae nov ERR2221181, a genome-scale metabolic model of Lachnospiraceae nov ERR2221181, version 2.01: 10 reactions and 1 gene.
Reactions are grouped by the subsystem they have in other AGORA2 strains.

- 2-Octaprenyl-6-methoxyphenol + 2 ATP + 3 Water + Nicotinamide adenine dinucleotide -> 2-Octaprenyl-6-methoxy-1,4-benzoquinol + 2 ADP + 3 proton + Nicotinamide adenine dinucleotide - reduced + 2 hydrogenphosphate in the cytoplasm. 2-octaprenyl-6-methoxyphenol hydroxylase (anaerobic) (EC 1.14.13.-), no gene assigned.
- 2-Octaprenyl-6-methoxy-1,4-benzoquinol + S-Adenosyl-L-methionine -> 2-Octaprenyl-3-methyl-6-methoxy- 1,4-benzoquinol + S-Adenosyl-L-homocysteine + proton in the cytoplasm. 2-Octaprenyl-6-methoxy-benzoquinol methylase (EC 2.1.1.201), no gene assigned.
- 2-Octaprenyl-3-methyl-6-methoxy- 1,4-benzoquinol + 2 ATP + 3 Water + Nicotinamide adenine dinucleotide -> 2-Octaprenyl-3-methyl-5-hydroxy-6-methoxy-1,4-benzoquinol + 2 ADP + 3 proton + Nicotinamide adenine dinucleotide - reduced + 2 hydrogenphosphate in the cytoplasm. 2-Octaprenyl-3-methyl-6-methoxy-1,4-benzoquinol hydroxylase (anaerobic) (EC 1.14.13.-), no gene assigned.
- 2-Octaprenyl-3-methyl-5-hydroxy-6-methoxy-1,4-benzoquinol + S-Adenosyl-L-methionine -> S-Adenosyl-L-homocysteine + proton + Ubiquinol-8 in the cytoplasm. 3-Dimethylubiquinonol 3-methyltransferase (EC 2.1.1.64), no gene assigned.
- S-Adenosyl-L-homocysteine + proton + Menaquinone 7 -> 2-Demethylmenaquinone 7 + S-Adenosyl-L-methionine in the cytoplasm. S-adenosylmethione:2-demthylmenaquinone methyltransferase (menaquinone 7), reversed (EC 2.1.1.163), no gene assigned.
- 2-Demethylmenaquinone 7 + Carbon dioxide + Nicotinamide adenine dinucleotide - reduced + Diphosphate -> 1,4-Dihydroxy-2-naphthoate + all-trans-Heptaprenyl diphosphate + Nicotinamide adenine dinucleotide in the cytoplasm. 1,4-dihydroxy-2-naphthoate polyprenyltransferase (EC 2.5.1.74), no gene assigned.
- 1,4-Dihydroxy-2-naphthoate + proton + all-trans-Octaprenyl diphosphate -> 2-Demethylmenaquinol 8 + Carbon dioxide + Diphosphate in the cytoplasm. 1,4-dihydroxy-2-naphthoate octaprenyltransferase (EC 2.5.1.74), no gene assigned.
- 2-Demethylmenaquinol 8 + S-Adenosyl-L-methionine -> S-Adenosyl-L-homocysteine + proton + Menaquinol 8 in the cytoplasm. S-adenosylmethione:2-demthylmenaquinole methyltransferase (menaquinone 8) (EC 2.1.1.163), no gene assigned.
- 2-Octaprenylphenol + 2 ATP + 3 Water + Nicotinamide adenine dinucleotide -> 2-Octaprenyl-6-hydroxyphenol + 2 ADP + 3 proton + Nicotinamide adenine dinucleotide - reduced + 2 hydrogenphosphate in the cytoplasm. 2-Octaprenylphenol hydroxylase (anaerobic), no gene assigned.
- 2-Oxoglutarate + proton + Isochorismate -> 2-Succinyl-5-enolpyruvyl-6-hydroxy-3-cyclohexene-1-carboxylate + Carbon dioxide in the cytoplasm. 2-succinyl-5-enolpyruvyl-6-hydroxy-3-cyclohexene-1-carboxylic-acid synthase (EC 2.2.1.9), encoded by ERR2221181.contigs.RAST.CDS.2279.

Subsystem: Ubiquinone and other terpenoid-quinone biosynthesis